# Glycerolipid metabolism - Candidatus Gromoviella agglomerans
KEGG pathway gagg00561
Organism: Candidatus Gromoviella agglomerans (Prokaryotes > Bacteria > Alphaproteobacteria > Gromoviella)
Projected from a reference pathway through KEGG orthologs, so not all of it need apply to this organism.
Class: Metabolism > Lipid metabolism

Reactions
  1-Acyl-sn-glycerol 3-phosphate => Phosphatidate. Phosphatidate + CoA <=> 1-Acyl-sn-glycerol 3-phosphate + Acyl-CoA (R02241, EC 2.3.1.51). Catalysed by 1-acyl-sn-glycerol-3-phosphate acyltransferase: Gromo_00202.
  Acyl phosphate + sn-Glycerol 3-phosphate => 1-Acyl-sn-glycerol 3-phosphate. Acyl phosphate + sn-Glycerol 3-phosphate <=> 1-Acyl-sn-glycerol 3-phosphate + Orthophosphate (R12241, EC 2.3.1.275). Catalysed by acyl phosphate:glycerol-3-phosphate acyltransferase: Gromo_00307.
  Acyl-[acyl-carrier protein] => Acyl phosphate. Acyl-[acyl-carrier protein] + Orthophosphate <=> Acyl phosphate + Acyl-carrier protein (R12240, EC 2.3.1.274). Catalysed by phosphate acyltransferase: Gromo_00176.
